Nepl12
Organism: Drosophila melanogaster

Ligands in cell-cell communication lists:
- BomS1 (Bomanin Short 1): listed by FlyPhoneDB2; other; low rank; prediction
- BomS2 (Bomanin Short 2): listed by FlyPhoneDB2; other; low rank; prediction
- BomS5 (Bomanin Short 5): listed by FlyPhoneDB2; other; low rank; prediction
- BomS6 (Bomanin Short 6): listed by FlyPhoneDB2; other; low rank; prediction
- Ilp5 (Insulin-like peptide 5): listed by FlyPhoneDB2; other; low rank; prediction